Organism: Halorubrum trapanicum. Proteins placed by automatic annotation (unreviewed entries).

Sub-pathway: UDP from UMP (UMPK route)
Step 1 of 1: UMP kinase (EC 2.7.4.22). Genes: pyrH (J2744_001166, A0A8J7RCF8)
  UMP + ATP = UDP + ADP [RHEA:24400]

Sub-pathway: CTP from UDP
Step 2 of 2: CTP synthase (glutamine hydrolyzing) (EC 6.3.4.2). Genes: pyrG (J2744_001000, A0A8J7RUN2)
  UTP + L-glutamine + ATP + H2O = CTP + L-glutamate + ADP + phosphate + 2 H(+) [RHEA:26426]
  L-glutamine + H2O = L-glutamate + NH4(+) [RHEA:15889]
  UTP + NH4(+) + ATP = CTP + ADP + phosphate + 2 H(+) [RHEA:16597]

Pathway: CTP biosynthesis via de novo pathway (pyrimidine metabolism) in Halorubrum trapanicum.
